Organism: Duganella guangzhouensis. Proteins placed by automatic annotation (unreviewed entries).

Sub-pathway: 2,5-dioxopentanoate from D-glucarate
Step 1 of 2: glucarate dehydratase (EC 4.2.1.40). Genes: gudD (GJ699_23020, A0A6I2L869)
  D-glucarate = 5-dehydro-4-deoxy-D-glucarate + H2O [RHEA:14573]
Step 2 of 2: 5-dehydro-4-deoxyglucarate dehydratase (EC 4.2.1.41). Genes: kdgD (GJ699_16865, A0A6I2L4V2)
  5-dehydro-4-deoxy-D-glucarate + H(+) = 2,5-dioxopentanoate + CO2 + H2O [RHEA:24608]

Pathway: D-glucarate degradation (carbohydrate acid metabolism) in Duganella guangzhouensis.
